# Pyruvate metabolism - Neorickettsia findlayensis
KEGG pathway nef00620
Organism: Neorickettsia findlayensis (Prokaryotes > Bacteria > Alphaproteobacteria > Neorickettsia)
Derived from the reference map by orthology, which does not show that the pathway is active here.
Class: Metabolism > Carbohydrate metabolism

## Pyruvate oxidation, pyruvate => acetyl-CoA (module M00307, complete in this genome)
1) Pyruvate + Thiamin diphosphate => 2-(alpha-Hydroxyethyl)thiamine diphosphate. Pyruvate + Thiamin diphosphate <=> 2-(alpha-Hydroxyethyl)thiamine diphosphate + CO2 (R00014, EC 1.2.4.1). Catalysed by pyruvate dehydrogenase E1 component subunit alpha: pdhA (GP480_03250); pyruvate dehydrogenase E1 component subunit beta: GP480_03035.
2) 2-(alpha-Hydroxyethyl)thiamine diphosphate + Enzyme N6-(lipoyl)lysine <=> [Dihydrolipoyllysine-residue acetyltransferase] S-acetyldihydrolipoyllysine + Thiamin diphosphate (R03270, EC 1.2.4.1). Catalysed by pyruvate dehydrogenase E1 component subunit alpha: pdhA; pyruvate dehydrogenase E1 component subunit beta: GP480_03035.
3) [Dihydrolipoyllysine-residue acetyltransferase] S-acetyldihydrolipoyllysine <=> Acetyl-CoA + Enzyme N6-(dihydrolipoyl)lysine. Acetyl-CoA + Enzyme N6-(dihydrolipoyl)lysine <=> CoA + [Dihydrolipoyllysine-residue acetyltransferase] S-acetyldihydrolipoyllysine (R02569, EC 2.3.1.12). Catalysed by pyruvate dehydrogenase E2 component (dihydrolipoyllysine-residue acetyltransferase): GP480_03865.
  Alternative to steps 1-3: Pyruvate => Acetyl-CoA. Pyruvate + CoA + NAD+ <=> Acetyl-CoA + CO2 + NADH + H+ (R00209, EC 1.2.1.104). Catalysed by pyruvate dehydrogenase E1 component subunit alpha: pdhA; pyruvate dehydrogenase E1 component subunit beta: GP480_03035; dihydrolipoyl dehydrogenase: lpdA (GP480_01840), lpdA (GP480_02710); pyruvate dehydrogenase E2 component (dihydrolipoyllysine-residue acetyltransferase): GP480_03865.
4) Enzyme N6-(dihydrolipoyl)lysine <=> Enzyme N6-(lipoyl)lysine. Enzyme N6-(dihydrolipoyl)lysine + NAD+ <=> Enzyme N6-(lipoyl)lysine + NADH + H+ (R07618, EC 1.8.1.4). Catalysed by dihydrolipoyl dehydrogenase: lpdA.

## CAM (Crassulacean acid metabolism), light (module M00169, complete in this genome)
1) (S)-Malate <=> Pyruvate + CO2. (S)-Malate + NADP+ <=> Pyruvate + CO2 + NADPH + H+ (R00216, EC 1.1.1.40). Catalysed by malate dehydrogenase (oxaloacetate-decarboxylating)(NADP+): GP480_01675.
2) Pyruvate <=> Phosphoenolpyruvate. ATP + Pyruvate + Orthophosphate <=> AMP + Phosphoenolpyruvate + Diphosphate (R00206, EC 2.7.9.1). Catalysed by pyruvate, orthophosphate dikinase: GP480_01485.

## Further reactions
  Oxaloacetate <=> (S)-Malate. (S)-Malate + NAD+ <=> Oxaloacetate + NADH + H+ (R00342, EC 1.1.1.37). Catalysed by malate dehydrogenase: GP480_03880.

## Modules complete in this genome
  Pyruvate oxidation, pyruvate => acetyl-CoA (M00307)
  CAM (Crassulacean acid metabolism), light (M00169)
